Inorganic nutrients metabolism

Organism: Musa acuminata
Source: Plant Reactome R-MAC-5368291; GO: metabolic process (GO:0008152)

Inferred computationally, by protein orthology, from the curated rice pathway; names of forms and residue numbers follow that pathway's proteins.

Parent pathway: Metabolism and regulation
Sub-pathways:
- Ammonia assimilation cycle
- Cyanate degradation
- Nitrate assimilation
- Sulfate activation for sulfonation
- Thiosulfate disproportionation III (rhodanese)
- Response to iron deficiency

Genes (sub-pathways included) (54): CYN, Ma00_g01420, Ma00_g04030, Ma01_g06520, Ma01_g07480, Ma01_g07600, Ma01_g09270, Ma02_g00960, Ma02_g01040, Ma02_g08750, Ma02_g08780, Ma02_g09900, Ma02_g22240, Ma03_g06990, Ma03_g07170, Ma03_g07370, Ma03_g08390, Ma03_g08980, Ma03_g12530, Ma03_g24720, Ma03_g32240, Ma03_g33260, Ma04_g14870, Ma04_g29560, Ma04_g31340, Ma04_g35610, Ma05_g05480, Ma05_g23390, Ma05_g23490, Ma05_g28320, Ma06_g00770, Ma06_g29120, Ma06_g29620, Ma07_g00850, Ma07_g02100, Ma07_g22980, Ma07_g25920, Ma07_g27130, Ma08_g06060, Ma08_g18800, Ma08_g18840, Ma08_g23850, Ma08_g27570, Ma08_g28590, Ma09_g06800, Ma09_g14540, Ma09_g14900, Ma09_g16600, Ma10_g15730, Ma11_g09020, Ma11_g13510, Ma11_g19090, Ma11_g19100, Ma11_g24700